Arginine biosynthesis - Pygoscelis adeliae (Adelie penguin)
KEGG pathway padl00220
Organism: Pygoscelis adeliae (Adelie penguin) (Eukaryotes > Animals > Birds > other Neoaves)
Genes are placed on KEGG's reference pathway by orthology. The organism may not use every step.
Only part of this genome's gene assignments is listed here.
Class: Metabolism > Amino acid metabolism

[Urea cycle (module M00029, partly present)]
Step 1: Ammonia => Carbamoyl phosphate. 2 ATP + Ammonia + CO2 + H2O <=> 2 ADP + Orthophosphate + Carbamoyl phosphate (R00149, EC 6.3.4.16). Catalysed by carbamoyl-phosphate synthase (ammonia): CPS1 (103921645).
Step 2: Carbamoyl phosphate + L-Ornithine => L-Citrulline. Carbamoyl phosphate + L-Ornithine <=> Orthophosphate + L-Citrulline (R01398, EC 2.1.3.3). Catalysed by ornithine carbamoyltransferase: OTC (103912605).
Step 3: L-Citrulline + L-Aspartate => N-(L-Arginino)succinate. ATP + L-Citrulline + L-Aspartate <=> AMP + Diphosphate + N-(L-Arginino)succinate (R01954, EC 6.3.4.5). Catalysed by argininosuccinate synthase: ASS1 (103915371).
Step 4: N-(L-Arginino)succinate => L-Arginine + Fumarate. Reaction R01086.
Step 5: L-Arginine => L-Ornithine + Urea. L-Arginine + H2O <=> L-Ornithine + Urea (R00551, EC 3.5.3.1). Catalysed by arginase: ARG2 (103914365).

[Further reactions]
Ammonia => L-Glutamine. ATP + L-Glutamate + Ammonia <=> ADP + Orthophosphate + L-Glutamine (R00253, EC 6.3.1.2). Catalysed by glutamine synthetase: GLUL (103914023), 103918931.
N-Acetylornithine => L-Ornithine. N-Acetylornithine + H2O <=> Acetate + L-Ornithine (R00669, EC 3.5.1.14). Catalysed by aminoacylase: ACY1 (103915051).
L-Glutamate <=> Ammonia. L-Glutamate + NAD+ + H2O <=> 2-Oxoglutarate + Ammonia + NADH + H+ (R00243, EC 1.4.1.3). Catalysed by glutamate dehydrogenase (NAD(P)+): 103923961, GLUD1 (103925862).
L-Glutamate <=> Ammonia. L-Glutamate + NADP+ + H2O <=> 2-Oxoglutarate + Ammonia + NADPH + H+ (R00248, EC 1.4.1.3). Catalysed by glutamate dehydrogenase (NAD(P)+): 103923961, GLUD1.
L-Arginine <=> L-Citrulline. 2 L-Arginine + 4 Oxygen + 3 NADPH + 3 H+ <=> 2 Nitric oxide + 2 L-Citrulline + 3 NADP+ + 4 H2O (R00557, EC 1.14.13.39). Catalysed by nitric-oxide synthase, brain: NOS1 (103913684); nitric-oxide synthase, inducible: NOS2 (103912519).
L-Glutamine => Ammonia. L-Glutamine + H2O <=> L-Glutamate + Ammonia (R00256, EC 3.5.1.2). Catalysed by glutaminase: GLS (103925482).
2-Oxoglutarate => L-Glutamate. L-Alanine + 2-Oxoglutarate <=> Pyruvate + L-Glutamate (R00258, EC 2.6.1.2). Catalysed by alanine transaminase: GPT2 (103913751).
2-Oxoglutarate => L-Glutamate. L-Aspartate + 2-Oxoglutarate <=> Oxaloacetate + L-Glutamate (R00355, EC 2.6.1.1). Catalysed by aspartate aminotransferase, cytoplasmic: GOT1 (103916342); aspartate aminotransferase, mitochondrial: GOT2 (103922256).
